Tetrahydrofolate interconversion in Pedobacter soli

Class: One-carbon metabolism. Proteins placed by automatic annotation (unreviewed entries).

Member: glycine hydroxymethyltransferase (EC 2.1.2.1). Genes: glyA (SAMN04488024_1032, A0A1G6PAY6)
  (6R)-5,10-methylene-5,6,7,8-tetrahydrofolate + glycine + H2O = (6S)-5,6,7,8-tetrahydrofolate + L-serine [RHEA:15481]
Member: methylenetetrahydrofolate reductase (NADH) (EC 1.5.1.54); methylenetetrahydrofolate reductase [NAD(P)H] (EC 1.5.1.20). Genes: SAMN04488024_105184 (A0A1G6U255)
  (6S)-5-methyl-5,6,7,8-tetrahydrofolate + NAD(+) = (6R)-5,10-methylene-5,6,7,8-tetrahydrofolate + NADH + H(+) [RHEA:19821]
Member: methenyltetrahydrofolate cyclohydrolase (EC 3.5.4.9); methylenetetrahydrofolate dehydrogenase (NADP(+)) (EC 1.5.1.5). Genes: folD (SAMN04488024_101187, A0A1G6IKX0)
  (6R)-5,10-methenyltetrahydrofolate + H2O = (6R)-10-formyltetrahydrofolate + H(+) [RHEA:23700]
  (6R)-5,10-methylene-5,6,7,8-tetrahydrofolate + NADP(+) = (6R)-5,10-methenyltetrahydrofolate + NADPH [RHEA:22812]
